Transport of the SLBP Dependant Mature mRNA

Organism: Canis familiaris
Source: Reactome R-CFA-159230

Inferred computationally, by protein orthology, from the curated human pathway; names of forms and residue numbers follow that pathway's proteins.

Part of: Transport of Mature mRNAs Derived from Intronless Transcripts

Steps in order:

Step 1. Docking of Mature Replication Dependent Histone mRNA with the NPC
NXF1 + Mature Intronless transcript derived Histone mRNA:SLBP:CBP80:CBP20 + ALYREF -> Mature intronless transcript derived Histone mRNA:SLBP:TAP:Aly/Ref complex + A0A8I3PC57 + NCBP1
Location: nucleoplasm
Positive regulators: Nuclear Pore Complex (NPC) [nuclear envelope]
Where:
  Mature Intronless transcript derived Histone mRNA:SLBP:CBP80:CBP20 = complex of A0A8I3PC57, SLBP, Mature Intronless transcript derived Histone mRNA, NCBP1
  Mature intronless transcript derived Histone mRNA:SLBP:TAP:Aly/Ref complex = complex of NXF1, SLBP, Mature Intronless transcript derived Histone mRNA, ALYREF
  Nuclear Pore Complex (NPC) = complex of 16 NUP188, 16 Ghost homologue of SEH1L-2, 8 RANBP2, 32 NUP50, 48 Ghost homologue of RAE1, 8 NUP214, 16 NUP42, 16 TPR, 32 NUP88, 16 NUP210, 32 Nup93 complex, 8 NUP153, 16 POM121C, 32 Nup107-160 complex, 32 Nup62 Complex, 8 NUP98-4, 8 AAAS(1-546), 32 NDC1
  Nup93 complex = complex of NUP205, NUP93, NUP155, NUP35
  Nup107-160 complex = complex of NUP37, NUP85, NUP43, NUP107, Ghost homologue of SEH1L-1, NUP160, SEC13, NUP98-5, NUP133
  Nup62 Complex = complex of NUP58-1, NUP62, NUP54
PMID: 2017161
Follows, from another pathway: Cleavage of the 3'-end of Replication Dependent Histone Pre-mRNA (in RNA Polymerase II Transcription Termination)
Followed by: step 2

Step 2. Transport of the Mature IntronlessTranscript Derived Histone mRNA:SLBP:TAP:Aly/Ref complex through the NPC
Mature intronless transcript derived Histone mRNA:SLBP:TAP:Aly/Ref complex [nucleoplasm] -> Mature intronless transcript derived Histone mRNA:SLBP:TAP:Aly/Ref complex [cytosol]
Positive regulators: Nuclear Pore Complex (NPC) [nuclear envelope]
PMID: 2017161, 23804756
Followed by: step 3

Step 3. Release of the Mature intronless transcript derived Histone mRNA:SLBP:eIF4E Complex
Homologues of EIF4E + Mature intronless transcript derived Histone mRNA:SLBP:TAP:Aly/Ref complex -> NXF1 + Mature intronless transcript derived Histone mRNA:SLBP:eIF4E Complex + ALYREF
Location: cytosol
Positive regulators: Nuclear Pore Complex (NPC) [nuclear envelope]
Where:
  Homologues of EIF4E = any of LOC119866572, EIF4E
  Mature intronless transcript derived Histone mRNA:SLBP:eIF4E Complex = complex of Homologues of EIF4E, Mature intronless transcript derived Histone mRNA, SLBP
PMID: 12003494, 20129943

Participating genes (34): A0A8I3PC57, AAAS, ALYREF, EIF4E, LOC119866572, NCBP1, NDC1, NUP107, NUP133, NUP153, NUP155, NUP160, NUP188, NUP205, NUP210, NUP214, NUP35, NUP37, NUP42, NUP43, NUP50, NUP54, NUP58, NUP62, NUP85, NUP88, NUP93, NUP98, NXF1, POM121C, RANBP2, SEC13, SLBP, TPR